AMP biosynthesis via de novo pathway in Aspergillus brasiliensis CBS 101740

Class: Purine metabolism. Proteins placed by automatic annotation (unreviewed entries).

Sub-pathway: AMP from IMP
Step 1 of 2: adenylosuccinate synthase (EC 6.3.4.4). Genes: ASPBRDRAFT_52378 (A0A1L9URJ0)
  IMP + L-aspartate + GTP = N(6)-(1,2-dicarboxyethyl)-AMP + GDP + phosphate + 2 H(+) [RHEA:15753]
Step 2 of 2: adenylosuccinate lyase (EC 4.3.2.2). Genes: ASPBRDRAFT_406223 (A0A1L9UXE2)
  (2S)-2-[5-amino-1-(5-phospho-beta-D-ribosyl)imidazole-4-carboxamido]succinate = 5-amino-1-(5-phospho-beta-D-ribosyl)imidazole-4-carboxamide + fumarate [RHEA:23920]
  N(6)-(1,2-dicarboxyethyl)-AMP = fumarate + AMP [RHEA:16853]
